Glycerol degradation via glycerol kinase pathway in Paramormyrops kingsleyae

Class: Polyol metabolism. Proteins placed by automatic annotation (unreviewed entries).

Other members. Genes: ENSPKIG00000020451.1 (A0A3B3Q7U3), ENSPKIG00000011960.1 (A0A3B3SL97)
